DNA replication in Polaribacter haliotis

Class: Genetic information processing. Proteins placed by automatic annotation (unreviewed entries).

Other members. Genes: H9I45_11580 (A0A7L8ADJ3)
